Pathway: Degradation of flavonoids - Erythrobacter mangrovi
KEGG pathway emv00946
Organism: Erythrobacter mangrovi (Prokaryotes > Bacteria > Alphaproteobacteria > Erythrobacter)
Derived from the reference map by orthology, which does not show that the pathway is active here.
Only part of this genome's gene assignments is listed here.
Class: Metabolism > Biosynthesis of other secondary metabolites

## Reactions
- Daidzin => Daidzein. Daidzin + H2O <=> Daidzein + beta-D-Glucose (R13051, EC 3.2.1.21). Catalysed by beta-glucosidase: HQR01_12725, HQR01_14490.
- Genistin => Genistein. Genistin + H2O <=> Genistein + beta-D-Glucose (R13052, EC 3.2.1.21). Catalysed by beta-glucosidase: HQR01_12725, HQR01_14490.
- Isoquercitrin => Quercetin. Isoquercitrin + H2O <=> Quercetin + beta-D-Glucose (R13065, EC 3.2.1.21). Catalysed by beta-glucosidase: HQR01_12725, HQR01_14490.
- Naringenin 7-O-beta-D-glucoside => Naringenin. Naringenin 7-O-beta-D-glucoside + H2O <=> Naringenin + beta-D-Glucose (R13081, EC 3.2.1.21). Catalysed by beta-glucosidase: HQR01_12725, HQR01_14490.
